A KEGG organism pathway
Organism: Kozakia baliensis (Prokaryotes > Bacteria > Alphaproteobacteria > Kozakia)
Derived from the reference map by orthology, which does not show that the pathway is active here.
Only part of this genome's gene assignments is listed here.

Reaction sequence 1:
1. Cob(II)yrinate a,c diamide => Adenosyl cobyrinate a,c diamide. 2 ATP + 2 Cob(II)yrinate a,c diamide + [Reduced NADPH---hemoprotein reductase] <=> 2 Triphosphate + 2 Adenosyl cobyrinate a,c diamide + [Oxidized NADPH---hemoprotein reductase] (R12184, EC 2.5.1.17). Catalysed by cob(I)alamin adenosyltransferase: A0U89_08440; cob(I)alamin adenosyltransferase: A0U89_06090.
2. Adenosyl cobyrinate a,c diamide => Adenosyl cobyrinate hexaamide. Adenosyl cobyrinate a,c diamide + 4 L-Glutamine + 4 ATP + 4 H2O <=> Adenosyl cobyrinate hexaamide + 4 L-Glutamate + 4 Orthophosphate + 4 ADP (R05225, EC 6.3.5.10). Catalysed by adenosylcobyric acid synthase: A0U89_06160.
3. Adenosyl cobyrinate hexaamide => Adenosyl cobinamide. ATP + Adenosyl cobyrinate hexaamide + (R)-1-Aminopropan-2-ol <=> ADP + Orthophosphate + Adenosyl cobinamide (R07302, EC 6.3.1.10). Catalysed by adenosylcobinamide-phosphate synthase: A0U89_06170.
4. Adenosyl cobinamide => Adenosyl cobinamide phosphate. Adenosyl cobinamide + ATP <=> Adenosyl cobinamide phosphate + ADP (R05221, EC 2.7.1.156). Catalysed by adenosylcobinamide kinase / adenosylcobinamide-phosphate guanylyltransferase: A0U89_06085. Alternatively: Adenosyl cobinamide + GTP <=> Adenosyl cobinamide phosphate + GDP (R06558, EC 2.7.1.156). Catalysed by adenosylcobinamide kinase / adenosylcobinamide-phosphate guanylyltransferase: A0U89_06085.
  Alternative to steps 3-4: Adenosyl cobyrinate hexaamide => Adenosyl cobinamide phosphate. Adenosyl cobyrinate hexaamide + D-1-Aminopropan-2-ol O-phosphate + ATP <=> Adenosyl cobinamide phosphate + ADP + Orthophosphate (R06529, EC 6.3.1.10). Catalysed by adenosylcobinamide-phosphate synthase: A0U89_06170.
5. Adenosyl cobinamide phosphate => Adenosine-GDP-cobinamide. Adenosyl cobinamide phosphate + GTP <=> Adenosine-GDP-cobinamide + Diphosphate (R05222, EC 2.7.7.62). Catalysed by adenosylcobinamide kinase / adenosylcobinamide-phosphate guanylyltransferase: A0U89_06085.
6. New starting compound: Dimethylbenzimidazole => N1-(5-Phospho-alpha-D-ribosyl)-5,6-dimethylbenzimidazole. Nicotinate D-ribonucleotide + Dimethylbenzimidazole <=> Nicotinate + N1-(5-Phospho-alpha-D-ribosyl)-5,6-dimethylbenzimidazole + H+ (R04148, EC 2.4.2.21). Catalysed by nicotinate-nucleotide--dimethylbenzimidazole phosphoribosyltransferase: A0U89_06080.
7. N1-(5-Phospho-alpha-D-ribosyl)-5,6-dimethylbenzimidazole => alpha-Ribazole. N1-(5-Phospho-alpha-D-ribosyl)-5,6-dimethylbenzimidazole + H2O <=> alpha-Ribazole + Orthophosphate (R04594, EC 3.1.3.73). Catalysed by alpha-ribazole phosphatase: A0U89_13635.
8. Adenosine-GDP-cobinamide + alpha-Ribazole => Cobamide coenzyme. Cobamide coenzyme + GMP <=> Adenosine-GDP-cobinamide + alpha-Ribazole (R05223, EC 2.7.8.26). Catalysed by adenosylcobinamide-GDP ribazoletransferase: A0U89_06075.

Reaction sequence 2:
1. Uroporphyrinogen III => Precorrin 2. 2 S-Adenosyl-L-methionine + Uroporphyrinogen III <=> 2 S-Adenosyl-L-homocysteine + Precorrin 2 (R03194, EC 2.1.1.107). Catalysed by uroporphyrin-III C-methyltransferase / precorrin-2 dehydrogenase / sirohydrochlorin ferrochelatase: A0U89_01185.
2. Precorrin 2 => Precorrin 3A. S-Adenosyl-L-methionine + Precorrin 2 <=> S-Adenosyl-L-homocysteine + Precorrin 3A + H+ (R03948, EC 2.1.1.130). Catalysed by precorrin-2/cobalt-factor-2 C20-methyltransferase: A0U89_06130.
3. Precorrin 3A => Precorrin 3B. Precorrin 3A + Oxygen + NADH + H+ <=> Precorrin 3B + NAD+ + H2O (R05217, EC 1.14.13.83). Catalysed by precorrin-3B synthase: A0U89_06140.
4. Precorrin 3B => Precorrin 4. S-Adenosyl-L-methionine + Precorrin 3B <=> S-Adenosyl-L-homocysteine + Precorrin 4 (R05180, EC 2.1.1.131). Catalysed by precorrin-3B C17-methyltransferase / cobalt-factor III methyltransferase: A0U89_06125.
5. Precorrin 4 => Precorrin 5. S-Adenosyl-L-methionine + Precorrin 4 <=> S-Adenosyl-L-homocysteine + Precorrin 5 (R05181, EC 2.1.1.133). Catalysed by precorrin-4/cobalt-precorrin-4 C11-methyltransferase: A0U89_06110.
6. Precorrin 5 => Precorrin 6X. Precorrin 6X + Acetate + S-Adenosyl-L-homocysteine <=> Precorrin 5 + S-Adenosyl-L-methionine + H2O (R05219, EC 2.1.1.152). Catalysed by precorrin-6A synthase: A0U89_06100.
7. Precorrin 6X => Precorrin 6Y. Precorrin 6Y + NADP+ <=> Precorrin 6X + NADPH + H+ (R05150, EC 1.3.1.54). Catalysed by precorrin-6A/cobalt-precorrin-6A reductase: A0U89_06120.
8. Precorrin 6Y => Precorrin 8X. 2 S-Adenosyl-L-methionine + Precorrin 6Y <=> 2 S-Adenosyl-L-homocysteine + Precorrin 8X + CO2 (R05149, EC 2.1.1.132). Catalysed by precorrin-6B C5,15-methyltransferase / cobalt-precorrin-6B C5,C15-methyltransferase: A0U89_06115.
9. Precorrin 8X <=> Hydrogenobyrinate (R05177, EC 5.4.99.61). Catalysed by precorrin-8X/cobalt-precorrin-8 methylmutase: cobH (A0U89_06135).
10. Hydrogenobyrinate => Hydrogenobyrinate a,c diamide. Hydrogenobyrinate + 2 L-Glutamine + 2 ATP + 2 H2O <=> Hydrogenobyrinate a,c diamide + 2 Orthophosphate + 2 L-Glutamate + 2 ADP (R05224, EC 6.3.5.9). Catalysed by cobyrinic acid a,c-diamide synthase: A0U89_06105.
11. Hydrogenobyrinate a,c diamide => Cob(II)yrinate a,c diamide. Hydrogenobyrinate a,c diamide + Cobalt ion + ATP + H2O <=> Cob(II)yrinate a,c diamide + Orthophosphate + ADP + H+ (R05227, EC 6.6.1.2). Catalysed by cobaltochelatase CobN: cobN (A0U89_06145); cobaltochelatase CobS: A0U89_07710; cobaltochelatase CobT: A0U89_07715.

Reaction sequence 3 (genes listed for only part of it):
1. Uroporphyrinogen III => Precorrin 2. Reaction R03194 (A0U89_01185), as in step 1 of reaction sequence 2.
2. Precorrin 2 => Sirohydrochlorin. Precorrin 2 + NAD+ <=> Sirohydrochlorin + NADH + H+ (R03947, EC 1.3.1.76). Catalysed by uroporphyrin-III C-methyltransferase / precorrin-2 dehydrogenase / sirohydrochlorin ferrochelatase: A0U89_01185.
3. Sirohydrochlorin => Cobalt-sirohydrochlorin. Reaction R05807.
4. Cobalt-sirohydrochlorin => Cobalt-factor III. Cobalt-sirohydrochlorin + S-Adenosyl-L-methionine <=> Cobalt-factor III + S-Adenosyl-L-homocysteine (R05808, EC 2.1.1.151). Catalysed by precorrin-2/cobalt-factor-2 C20-methyltransferase: A0U89_06130.
5. Cobalt-factor III => Cobalt-precorrin 4. S-Adenosyl-L-methionine + Cobalt-factor III + Reduced acceptor <=> S-Adenosyl-L-homocysteine + Cobalt-precorrin 4 + Acceptor (R11580, EC 2.1.1.272). Catalysed by precorrin-3B C17-methyltransferase / cobalt-factor III methyltransferase: A0U89_06125.
6. Cobalt-precorrin 4 => Cobalt-precorrin 5A. Cobalt-precorrin 4 + S-Adenosyl-L-methionine <=> Cobalt-precorrin 5A + S-Adenosyl-L-homocysteine (R05810, EC 2.1.1.271). Catalysed by precorrin-4/cobalt-precorrin-4 C11-methyltransferase: A0U89_06110.
7. Cobalt-precorrin 5A => Cobalt-precorrin 5B. Cobalt-precorrin 5A + H2O <=> Cobalt-precorrin 5B + Acetaldehyde (R07772, EC 3.7.1.12). Catalysed by cobalt-precorrin 5A hydrolase: A0U89_01035.
8. Cobalt-precorrin 5B => Cobalt-precorrin 6. Reaction R07773.
9. Cobalt-precorrin 6 => Cobalt-dihydro-precorrin 6. Cobalt-precorrin 6 + NADH + H+ <=> Cobalt-dihydro-precorrin 6 + NAD+ (R05812, EC 1.3.1.106). Catalysed by precorrin-6A/cobalt-precorrin-6A reductase: A0U89_06120.
10. Cobalt-dihydro-precorrin 6 => Cobalt-precorrin 7. Cobalt-dihydro-precorrin 6 + S-Adenosyl-L-methionine <=> Cobalt-precorrin 7 + S-Adenosyl-L-homocysteine + CO2 (R07774, EC 2.1.1.196). Catalysed by precorrin-6B C5,15-methyltransferase / cobalt-precorrin-6B C5,C15-methyltransferase: A0U89_06115.
11. Cobalt-precorrin 7 => Cobalt-precorrin 8. Cobalt-precorrin 7 + S-Adenosyl-L-methionine <=> Cobalt-precorrin 8 + S-Adenosyl-L-homocysteine (R07775, EC 2.1.1.289). Catalysed by precorrin-6B C5,15-methyltransferase / cobalt-precorrin-6B C5,C15-methyltransferase: A0U89_06115.
12. Cobalt-precorrin 8 <=> Cobyrinate (R05814, EC 5.4.99.60). Catalysed by precorrin-8X/cobalt-precorrin-8 methylmutase: cobH.
13. Cobyrinate => Cob(II)yrinate a,c diamide. Cobyrinate + 2 L-Glutamine + 2 ATP + 2 H2O <=> Cob(II)yrinate a,c diamide + 2 L-Glutamate + 2 ADP + 2 Orthophosphate (R05815, EC 6.3.5.11). Catalysed by cobyrinic acid a,c-diamide synthase: A0U89_06105.

Reaction sequence 4 (genes listed for only part of it):
1. L-Glutamate => L-Glutamyl-tRNA(Glu). tRNA(Glu) + L-Glutamate + ATP <=> L-Glutamyl-tRNA(Glu) + Diphosphate + AMP (R05578, EC 6.1.1.17). Catalysed by glutamyl-tRNA synthetase: A0U89_09205, A0U89_11585.
2. L-Glutamyl-tRNA(Glu) => (S)-4-Amino-5-oxopentanoate. Reaction R04109.
3. (S)-4-Amino-5-oxopentanoate => 5-Aminolevulinate. Reaction R02272.
4. 5-Aminolevulinate => Porphobilinogen. 2 5-Aminolevulinate <=> Porphobilinogen + 2 H2O (R00036, EC 4.2.1.24). Catalysed by porphobilinogen synthase: A0U89_06765.
5. Porphobilinogen => Hydroxymethylbilane. 4 Porphobilinogen + H2O <=> Hydroxymethylbilane + 4 Ammonia (R00084, EC 2.5.1.61). Catalysed by hydroxymethylbilane synthase: A0U89_03710.
6. Hydroxymethylbilane => Uroporphyrinogen III. Hydroxymethylbilane <=> Uroporphyrinogen III + H2O (R03165, EC 4.2.1.75). Catalysed by uroporphyrinogen-III synthase: A0U89_03715.
7. Uroporphyrinogen III => Coproporphyrinogen III. Uroporphyrinogen III <=> Coproporphyrinogen III + 4 CO2 (R03197, EC 4.1.1.37). Catalysed by uroporphyrinogen decarboxylase: A0U89_13125.
8. Coproporphyrinogen III => Protoporphyrinogen IX. Coproporphyrinogen III + Oxygen <=> Protoporphyrinogen IX + 2 CO2 + 2 H2O (R03220, EC 1.3.3.3). Catalysed by coproporphyrinogen III oxidase: A0U89_03775.
9. Protoporphyrinogen IX => Protoporphyrin. Reaction R03222 or R09489 or R12605.
10. Protoporphyrin => Heme. Protoporphyrin + Fe2+ <=> Heme + 2 H+ (R00310, EC 4.98.1.1). Catalysed by protoporphyrin/coproporphyrin ferrochelatase: hemH (A0U89_00180).

Further reactions:
  Coproporphyrin III => Fe-coproporphyrin III. Fe-coproporphyrin III + 2 H+ <=> Coproporphyrin III + Fe2+ (R11329, EC 4.99.1.9). Catalysed by protoporphyrin/coproporphyrin ferrochelatase: hemH.
  Glycine => 5-Aminolevulinate. Succinyl-CoA + Glycine <=> 5-Aminolevulinate + CoA + CO2 (R00830, EC 2.3.1.37). Catalysed by 5-aminolevulinate synthase: A0U89_01150.
  Sirohydrochlorin => Siroheme. Siroheme + 2 H+ <=> Fe2+ + Sirohydrochlorin (R02864, EC 4.99.1.4). Catalysed by uroporphyrin-III C-methyltransferase / precorrin-2 dehydrogenase / sirohydrochlorin ferrochelatase: A0U89_01185.
  Cob(I)yrinate a,c diamide => Adenosyl cobyrinate a,c diamide. Cob(I)yrinate a,c diamide + ATP <=> Adenosyl cobyrinate a,c diamide + Triphosphate (R05220, EC 2.5.1.17). Catalysed by cob(I)alamin adenosyltransferase: A0U89_08440; cob(I)alamin adenosyltransferase: A0U89_06090.
  Uroporphyrinogen I => Coproporphyrinogen I. Uroporphyrinogen I <=> Coproporphyrinogen I + 4 CO2 (R04972, EC 4.1.1.37). Catalysed by uroporphyrinogen decarboxylase: A0U89_13125.
  Fe2+ => Fe3+. Oxygen + 4 Fe2+ + 4 H+ <=> 4 Fe3+ + 2 H2O (R00078, EC 1.16.3.1). Catalysed by bacterioferritin: A0U89_00715, A0U89_04095.
  Heme => Heme O. Heme + H2O + trans,trans-Farnesyl diphosphate <=> Heme O + Diphosphate (R07411, EC 2.5.1.141). Catalysed by heme o synthase: A0U89_03610.
  Cob(I)alamin => Cobamide coenzyme. ATP + Cob(I)alamin <=> Triphosphate + Cobamide coenzyme (R01492, EC 2.5.1.17). Catalysed by cob(I)alamin adenosyltransferase: A0U89_08440; cob(I)alamin adenosyltransferase: A0U89_06090.
  Cobinamide => Adenosyl cobinamide. ATP + Cobinamide <=> Triphosphate + Adenosyl cobinamide (R07268, EC 2.5.1.17). Catalysed by cob(I)alamin adenosyltransferase: A0U89_08440; cob(I)alamin adenosyltransferase: A0U89_06090.

Name of this pathway: Porphyrin metabolism - Kozakia baliensis
KEGG pathway kba00860
Class: Metabolism > Metabolism of cofactors and vitamins

Porphyrins are a group of chemical compounds with the backbone ring structure consisting of four linked pyrrole units. Metal complexes of porphyrins, as well as those of corrinoids with the one-carbon shorter ring structure, play important biological roles. They include iron-containing heme, magnesium-containing chlorophyll, nickel-containing coenzyme F430 and cobalt-containing cobamide (such as vitamin B12 coenzyme) as shown in this map.

Modules complete in this genome:
  Cobalamin biosynthesis, cobyrinate a,c-diamide => cobalamin (M00122)
